# Cell cycle organisation > mitosis and meiosis > meiotic recombination > meiotic double strand break processing > MRE11-RAD50-NBS1 (MRN) complex

Organism: Triticum aestivum
Source: MapMan bin assignment (PLAZA 5.0)

Cell cycle organisation > mitosis and meiosis > meiotic recombination > meiotic double strand break processing > MRE11-RAD50-NBS1 (MRN) complex > component MRE11 (5):
- LOC123047225 (double-strand break repair protein MRE11)
- LOC123055023 (double-strand break repair protein MRE11)
- LOC123151898 (double-strand break repair protein MRE11-like)
- LOC123161400 (double-strand break repair protein MRE11)
- LOC123190879 (double-strand break repair protein MRE11)

Cell cycle organisation > mitosis and meiosis > meiotic recombination > meiotic double strand break processing > MRE11-RAD50-NBS1 (MRN) complex > component RAD50 (6):
- TraesCS2A03G0788100
- TraesCS2B03G0875500
- LOC123110672 (DNA repair protein RAD50)
- LOC123119676 (DNA repair protein RAD50)
- LOC123053461 (DNA repair protein RAD50-like)
- LOC123102504 (DNA repair protein RAD50)

Cell cycle organisation > mitosis and meiosis > meiotic recombination > meiotic double strand break processing > MRE11-RAD50-NBS1 (MRN) complex > component NBS1 (3):
LOC123046539, LOC123181133, LOC123122050

Identifier: 13.3.5.3.1
Parent bin: Cell cycle organisation > mitosis and meiosis > meiotic recombination > meiotic double strand break processing
Child terms with annotated genes: Cell cycle organisation > mitosis and meiosis > meiotic recombination > meiotic double strand break processing > MRE11-RAD50-NBS1 (MRN) complex > component MRE11 (5); Cell cycle organisation > mitosis and meiosis > meiotic recombination > meiotic double strand break processing > MRE11-RAD50-NBS1 (MRN) complex > component RAD50 (6); Cell cycle organisation > mitosis and meiosis > meiotic recombination > meiotic double strand break processing > MRE11-RAD50-NBS1 (MRN) complex > component NBS1 (3)
